Organism: Streptomyces lydicamycinicus. Proteins placed by automatic annotation (unreviewed entries).

Member: valine dehydrogenase (NAD(+)) (EC 1.4.1.23). Genes: vdh (TPA0598_02_07420, A0A0P4R449)
  L-valine + NAD(+) + H2O = 3-methyl-2-oxobutanoate + NH4(+) + NADH + H(+) [RHEA:30763]

Pathway: L-valine degradation (amino-acid degradation) in Streptomyces lydicamycinicus.
